# Biotin metabolism - Rhodoferax sediminis CHu59-6-5
KEGG pathway rhf00780
Organism: Rhodoferax sediminis CHu59-6-5 (Prokaryotes > Bacteria > Betaproteobacteria > Rhodoferax)
The steps and any description are KEGG's general ones. This genome's genes are matched to them by orthology.
Class: Metabolism > Metabolism of cofactors and vitamins

Biotin biosynthesis, pimeloyl-ACP/CoA => biotin (module M00123, complete in this genome):
Step 1: Pimeloyl-[acyl-carrier protein] => 8-Amino-7-oxononanoate. Pimeloyl-[acyl-carrier protein] + L-Alanine <=> 8-Amino-7-oxononanoate + Acyl-carrier protein + CO2 (R10124, EC 2.3.1.47). Catalysed by 8-amino-7-oxononanoate synthase: bioF (EUB48_12560), bioF (EUB48_15450).
Step 2: New starting compound: Pimeloyl-CoA => 8-Amino-7-oxononanoate. Pimeloyl-CoA + L-Alanine <=> 8-Amino-7-oxononanoate + CoA + CO2 (R03210, EC 2.3.1.47). Catalysed by 8-amino-7-oxononanoate synthase: bioF.
Step 3: 8-Amino-7-oxononanoate => 7,8-Diaminononanoate. S-Adenosyl-L-methionine + 8-Amino-7-oxononanoate <=> S-Adenosyl-4-methylthio-2-oxobutanoate + 7,8-Diaminononanoate (R03231, EC 2.6.1.62). Catalysed by adenosylmethionine---8-amino-7-oxononanoate aminotransferase: EUB48_12550, EUB48_15460.
Step 4: 7,8-Diaminononanoate => Dethiobiotin. ATP + 7,8-Diaminononanoate + CO2 <=> ADP + Orthophosphate + Dethiobiotin (R03182, EC 6.3.3.3). Catalysed by dethiobiotin synthetase: bioD (EUB48_12555), bioD (EUB48_15455).
Step 5: Dethiobiotin => Biotin. Dethiobiotin + Sulfur donor + 2 S-Adenosyl-L-methionine + 2 e- + 2 H+ <=> Biotin + 2 L-Methionine + 2 5'-Deoxyadenosine (R01078, EC 2.8.1.6). Catalysed by biotin synthase: bioB (EUB48_12565), bioB (EUB48_15445).

Pimeloyl-ACP biosynthesis, BioC-BioH pathway, malonyl-ACP => pimeloyl-ACP (module M00572, partly present):
Step 1: Malonyl-[acyl-carrier protein] => Malonyl-[acp] methyl ester. S-Adenosyl-L-methionine + Malonyl-[acyl-carrier protein] <=> S-Adenosyl-L-homocysteine + Malonyl-[acp] methyl ester (R09543, EC 2.1.1.197). Catalysed by malonyl-CoA O-methyltransferase: EUB48_17840.
Step 2: Malonyl-[acp] methyl ester => 3-Ketoglutaryl-[acp] methyl ester. Malonyl-[acp] methyl ester + Malonyl-[acyl-carrier protein] <=> 3-Ketoglutaryl-[acp] methyl ester + CO2 + Acyl-carrier protein (R10115, EC 2.3.1.179, 2.3.1.41). Catalysed by 3-oxoacyl-[acyl-carrier-protein] synthase I: EUB48_01160, EUB48_19970; 3-oxoacyl-[acyl-carrier-protein] synthase II: fabF (EUB48_17480).
Step 3: 3-Ketoglutaryl-[acp] methyl ester => 3-Hydroxyglutaryl-[acp] methyl ester. 3-Ketoglutaryl-[acp] methyl ester + NADPH + H+ <=> 3-Hydroxyglutaryl-[acp] methyl ester + NADP+ (R10116, EC 1.1.1.100). Catalysed by 3-oxoacyl-[acyl-carrier protein] reductase: fabG (EUB48_01175), EUB48_05435, EUB48_08155, EUB48_09640, EUB48_14965, EUB48_16260, fabG (EUB48_17490).
Step 4: 3-Hydroxyglutaryl-[acp] methyl ester => Enoylglutaryl-[acp] methyl ester. 3-Hydroxyglutaryl-[acp] methyl ester <=> Enoylglutaryl-[acp] methyl ester + H2O (R10117, EC 4.2.1.59). Catalysed by 3-hydroxyacyl-[acyl-carrier-protein] dehydratase: EUB48_01135, fabZ (EUB48_09290).
Step 5: Enoylglutaryl-[acp] methyl ester => Glutaryl-[acp] methyl ester. Enoylglutaryl-[acp] methyl ester + NADPH + H+ <=> Glutaryl-[acp] methyl ester + NADP+ (R10118, EC 1.3.1.10). Catalysed by enoyl-[acyl-carrier protein] reductase I: fabI (EUB48_10170).
Step 6: Glutaryl-[acp] methyl ester => 3-Ketopimeloyl-[acp] methyl ester. Glutaryl-[acp] methyl ester + Malonyl-[acyl-carrier protein] <=> 3-Ketopimeloyl-[acp] methyl ester + CO2 + Acyl-carrier protein (R10119, EC 2.3.1.179, 2.3.1.41). Catalysed by 3-oxoacyl-[acyl-carrier-protein] synthase I: EUB48_01160, EUB48_19970; 3-oxoacyl-[acyl-carrier-protein] synthase II: fabF.
Step 7: 3-Ketopimeloyl-[acp] methyl ester => 3-Hydroxypimeloyl-[acp] methyl ester. 3-Ketopimeloyl-[acp] methyl ester + NADPH + H+ <=> 3-Hydroxypimeloyl-[acp] methyl ester + NADP+ (R10120, EC 1.1.1.100). Catalysed by 3-oxoacyl-[acyl-carrier protein] reductase: fabG, EUB48_05435, EUB48_08155, EUB48_09640, EUB48_14965, EUB48_16260.
Step 8: 3-Hydroxypimeloyl-[acp] methyl ester => Enoylpimeloyl-[acp] methyl ester. 3-Hydroxypimeloyl-[acp] methyl ester <=> Enoylpimeloyl-[acp] methyl ester + H2O (R10121, EC 4.2.1.59). Catalysed by 3-hydroxyacyl-[acyl-carrier-protein] dehydratase: EUB48_01135, fabZ.
Step 9: Enoylpimeloyl-[acp] methyl ester => Pimeloyl-[acyl-carrier protein] methyl ester. Enoylpimeloyl-[acp] methyl ester + NADPH + H+ <=> Pimeloyl-[acyl-carrier protein] methyl ester + NADP+ (R10122, EC 1.3.1.10). Catalysed by enoyl-[acyl-carrier protein] reductase I: fabI.
Step 10: Pimeloyl-[acyl-carrier protein] methyl ester => Pimeloyl-[acyl-carrier protein]. Reaction R09725. No gene is listed for this step.

Further reactions:
- 8-Amino-7-(carboxyamino)nonanoate => Dethiobiotin. 8-Amino-7-(carboxyamino)nonanoate + ATP <=> Dethiobiotin + ADP + Orthophosphate (R12934, EC 6.3.3.3). Catalysed by dethiobiotin synthetase: bioD.
- Biotin => Biotinyl-5'-AMP. ATP + Biotin <=> Diphosphate + Biotinyl-5'-AMP (R01074, EC 6.3.4.15). Catalysed by BirA family transcriptional regulator, biotin operon repressor / biotin---[acetyl-CoA-carboxylase] ligase: EUB48_00405.
- Biotinyl-5'-AMP => Holo-[carboxylase]. Biotinyl-5'-AMP + Apo-[carboxylase] <=> AMP + Holo-[carboxylase] (R05145, EC 6.3.4.15). Catalysed by BirA family transcriptional regulator, biotin operon repressor / biotin---[acetyl-CoA-carboxylase] ligase: EUB48_00405.

Modules complete in this genome:
- Biotin biosynthesis, pimeloyl-ACP/CoA => biotin (M00123)
